Aminobenzoate degradation - Alicyclobacillus fastidiosus
KEGG pathway afas00627
Organism: Alicyclobacillus fastidiosus (Prokaryotes > Bacteria > Bacilli > Alicyclobacillus)
Projected from a reference pathway through KEGG orthologs, so not all of it need apply to this organism.
Class: Metabolism > Xenobiotics biodegradation and metabolism

[Reactions]
  Anthranilate => Catechol. Anthranilate + Oxygen + NADH + H+ <=> Catechol + Ammonia + CO2 + NAD+ (R00823, EC 1.14.12.1). Catalysed by anthranilate 1,2-dioxygenase large subunit: NZD89_23475; anthranilate 1,2-dioxygenase small subunit: NZD89_23470.
  Anthranilate => Catechol. Anthranilate + Oxygen + NADPH + H+ <=> Catechol + Ammonia + CO2 + NADP+ (R00825, EC 1.14.12.1). Catalysed by anthranilate 1,2-dioxygenase large subunit: NZD89_23475; anthranilate 1,2-dioxygenase small subunit: NZD89_23470.
  4-Hydroxy-3-methoxy-benzaldehyde => Vanillate. 4-Hydroxy-3-methoxy-benzaldehyde + NAD+ + H2O <=> Vanillate + NADH + H+ (R05699, EC 1.2.1.67). Catalysed by vanillin dehydrogenase: NZD89_03390.
  Phenol => 4-Hydroxybenzoate. 4-Hydroxybenzoate <=> Phenol + CO2 (R01238, EC 4.1.1.61). Catalysed by vanillate/4-hydroxybenzoate decarboxylase subunit C: NZD89_12670, NZD89_16930; flavin prenyltransferase: NZD89_12660, NZD89_16940, NZD89_19800; vanillate/4-hydroxybenzoate decarboxylase subunit D: NZD89_04580, NZD89_12665, NZD89_16935.
  Benzonitrile => Benzoate. Benzonitrile + 2 H2O <=> Benzoate + Ammonia (R05591, EC 3.5.5.1). Catalysed by nitrilase: NZD89_05750.
  Benzonitrile => Benzamide. Benzonitrile + H2O <=> Benzamide (R05596, EC 4.2.1.84). Catalysed by nitrile hydratase subunit alpha: nthA (NZD89_16965).
  Benzamide => Benzoate. Benzamide + H2O <=> Benzoate + Ammonia (R05590, EC 3.5.1.4). Catalysed by amidase: NZD89_11105, NZD89_21975.
  5,5'-Dehydrodivanillate => 2,2',3-Trihydroxy-3'-methoxy-5,5'-dicarboxybiphenyl. 5,5'-Dehydrodivanillate + Oxygen + NADPH + H+ <=> 2,2',3-Trihydroxy-3'-methoxy-5,5'-dicarboxybiphenyl + NADP+ + H2O + Formaldehyde (R09275). Catalysed by 5,5'-dehydrodivanillate O-demethylase oxygenase subunit: NZD89_07235, NZD89_25950.
